One subsystem of Path2Models BMID000000142829, a genome-scale metabolic model of Methanosaeta harundinacea (strain 6Ac): 2 reactions and 3 genes.
The model assigns no subsystems; reactions are grouped by the KEGG pathway of their KEGG reaction, so a group may be only a fragment of its pathway. Arrows are two-way because the pipeline did not curate directions.

reaction | equation | compartment | EC | gene rule | PMID
Pyridoxal 5-phosphate synthase | H(+) + pyridoxal 5'-phosphate + 3 H2O + L-glutamate + phosphate <-> D-ribulose 5-phosphate(2-) + L-glutamine zwitterion + D-glyceraldehyde 3-phosphate | intracellular | 4.3.3.6 | pdxT [Mhar_0110] or pdxS [Mhar_0111] | -
O-Phospho-4-hydroxy-L-threonine phospho-lyase (adding water) | H2O + 4-(phosphonooxy)-L-threonine <-> 4-hydroxy-L-threonine + phosphate | intracellular | 4.2.3.1 | thrC [Mhar_1072] | -

Genes: pdxT, pdxS, thrC

Subsystem: Vitamin B6 metabolism